A KEGG organism pathway
Organism: Aeromicrobium sp. A1-2 (Prokaryotes > Bacteria > Actinomycetota > Aeromicrobium)
The steps and any description are KEGG's general ones. This genome's genes are matched to them by orthology.

[Genes]
C6I20_10460: undecaprenyl-phosphate alpha-N-acetylglucosaminyl 1-phosphate transferase [K02851; EC 2.7.8.33, 2.7.8.35]

Name of this pathway: O-Antigen repeat unit biosynthesis - Aeromicrobium sp. A1-2
KEGG pathway aeb00542
Class: Metabolism > Glycan biosynthesis and metabolism
